3-deoxy-D-manno-octulosonate biosynthesis in Leptospirillum ferrodiazotrophum

Class: Carbohydrate biosynthesis. Proteins placed by automatic annotation (unreviewed entries).

Sub-pathway: 3-deoxy-D-manno-octulosonate from D-ribulose 5-phosphate
Step 2 of 3: 3-deoxy-8-phosphooctulonate synthase (EC 2.5.1.55). Genes: kdsA (UBAL3_95950026, C6I0S7)
  D-arabinose 5-phosphate + phosphoenolpyruvate + H2O = 3-deoxy-alpha-D-manno-2-octulosonate-8-phosphate + phosphate [RHEA:14053]
